Glycerophospholipid metabolism in Canis lupus familiaris

Class: Membrane lipid metabolism. Proteins placed by automatic annotation (unreviewed entries).

Member: glycerone-phosphate O-acyltransferase (EC 2.3.1.42). Genes: GNPAT (A0A8I3MC36)
  dihydroxyacetone phosphate + an acyl-CoA = a 1-acylglycerone 3-phosphate + CoA [RHEA:17657]
  dihydroxyacetone phosphate + hexadecanoyl-CoA = 1-hexadecanoylglycerone 3-phosphate + CoA [RHEA:40715]
Member: glycerone-phosphate O-acyltransferase (EC 2.3.1.42). Genes: GNPAT (A0A8I3MG50)
  dihydroxyacetone phosphate + hexadecanoyl-CoA = 1-hexadecanoylglycerone 3-phosphate + CoA [RHEA:40715]
  dihydroxyacetone phosphate + an acyl-CoA = a 1-acylglycerone 3-phosphate + CoA [RHEA:17657]
